# Multi-process regulation > TOR (Target Of Rapamycin) signalling > protein kinase (YAK1)

Organism: Solanum tuberosum
Source: MapMan bin assignment (PLAZA 5.0)

Genes assigned to this bin (1):
- PGSC0003DMG400026492

Identifier: 27.10.3
Parent bin: Multi-process regulation > TOR (Target Of Rapamycin) signalling
